Glycosylphosphatidylinositol-anchor biosynthesis in Anopheles stephensi

Class: Glycolipid biosynthesis. Proteins placed by automatic annotation (unreviewed entries).

Member: threonine--tRNA ligase (EC 6.1.1.3). Genes: ASTEI01924 (A0A182Y0D8)
  tRNA(Thr) + L-threonine + ATP = L-threonyl-tRNA(Thr) + AMP + diphosphate + H(+) [RHEA:24624]
Member. Genes: AGAP002933 (H6WAR0), ASTEI00048 (A0A182XV12)
  [ribosomal protein uS12]-L-proline + 2-oxoglutarate + O2 = [ribosomal protein uS12]-(3S)-3-hydroxy-L-proline + succinate + CO2 [RHEA:54156]
Other members. Genes: ASTEI00647 (A0A182XWR1), ASTEI01828 (A0A182Y042), ASTEI02781 (A0A182Y2U5), ASTEI06578 (A0A182YDP2), ASTEI07494 (A0A182YGA8), ASTEI08324 (A0A182YIN8), ASTEI08386 (A0A182YIV0), ASTEI08911 (A0A182YKC5), ASTEI09516 (A0A182YM30), ASTEI10359 (A0A182YPH3), ASTEI10935 (A0A182YR49)
